Organism: Lotus japonicus
Source: MapMan bin assignment (PLAZA 5.0)

Genes assigned to this bin (1):
- Lj4g0023046

MapMan bin: Carbohydrate metabolism > starch metabolism > biosynthesis > ISA1-ISA2 isoamylase-type starch debranching complex > component ISA1
Identifier: 3.2.2.6.1
Parent bin: Carbohydrate metabolism > starch metabolism > biosynthesis > ISA1-ISA2 isoamylase-type starch debranching complex
